A KEGG organism pathway
Organism: Pandoraea commovens (Prokaryotes > Bacteria > Betaproteobacteria > Pandoraea)
Projected from a reference pathway through KEGG orthologs, so not all of it need apply to this organism.

Genes
* rplA (NTU39_25275): large subunit ribosomal protein L1 [K02863]
* rplJ (NTU39_25270): large subunit ribosomal protein L10 [K02864]
* rplK (NTU39_25280): large subunit ribosomal protein L11 [K02867]
* rplN (NTU39_25060): large subunit ribosomal protein L14 [K02874]
* rplO (NTU39_25015): large subunit ribosomal protein L15 [K02876]
* rplP (NTU39_25075): large subunit ribosomal protein L16 [K02878]
* rplQ (NTU39_24975): large subunit ribosomal protein L17 [K02879]
* rplR (NTU39_25030): large subunit ribosomal protein L18 [K02881]
* rplB (NTU39_25095): large subunit ribosomal protein L2 [K02886]
* rplT (NTU39_16310): large subunit ribosomal protein L20 [K02887]
* rplU (NTU39_23805): large subunit ribosomal protein L21 [K02888]
* rplV (NTU39_25085): large subunit ribosomal protein L22 [K02890]
* rplW (NTU39_25100): large subunit ribosomal protein L23 [K02892]
* rplX (NTU39_25055): large subunit ribosomal protein L24 [K02895]
* NTU39_03220: 50S ribosomal protein L25/general stress protein Ctc [K02897]
* rpmA (NTU39_23800): large subunit ribosomal protein L27 [K02899]
* rpmB (NTU39_20990): large subunit ribosomal protein L28 [K02902]
* rpmC (NTU39_25070): large subunit ribosomal protein L29 [K02904]
* rplC (NTU39_25110): large subunit ribosomal protein L3 [K02906]
* rpmD (NTU39_25020): large subunit ribosomal protein L30 [K02907]
* NTU39_16465: type B 50S ribosomal protein L31 [K02909]
* rpmF (NTU39_22355): large subunit ribosomal protein L32 [K02911]
* rpmG (NTU39_20995): large subunit ribosomal protein L33 [K02913]
* rpmH (NTU39_26870): large subunit ribosomal protein L34 [K02914]
* rpmI (NTU39_16315): large subunit ribosomal protein L35 [K02916]
* rpmJ (NTU39_25000): large subunit ribosomal protein L36 [K02919]
* rplD (NTU39_25105): large subunit ribosomal protein L4 [K02926]
* rplE (NTU39_25050): large subunit ribosomal protein L5 [K02931]
* rplL (NTU39_25265): large subunit ribosomal protein L7/L12 [K02935]
* rplI (NTU39_11815): large subunit ribosomal protein L9 [K02939]
* rpsA (NTU39_07255): small subunit ribosomal protein S1 [K02945]
* rpsK (NTU39_24990): small subunit ribosomal protein S11 [K02948]
* rpsL (NTU39_25135): small subunit ribosomal protein S12 [K02950]
* rpsM (NTU39_24995): small subunit ribosomal protein S13 [K02952]
* rpsN (NTU39_25045): small subunit ribosomal protein S14 [K02954]
* rpsO (NTU39_16510): small subunit ribosomal protein S15 [K02956]
* rpsP (NTU39_09630): small subunit ribosomal protein S16 [K02959]
* rpsQ (NTU39_25065): small subunit ribosomal protein S17 [K02961]
* rpsR (NTU39_11810): small subunit ribosomal protein S18 [K02963]
* rpsS (NTU39_25090): small subunit ribosomal protein S19 [K02965]
* rpsB (NTU39_12130): small subunit ribosomal protein S2 [K02967]
* rpsT (NTU39_21225): small subunit ribosomal protein S20 [K02968]
* rpsU (NTU39_17855): small subunit ribosomal protein S21 [K02970]
* rpsC (NTU39_25080): small subunit ribosomal protein S3 [K02982]
* rpsD (NTU39_24985): small subunit ribosomal protein S4 [K02986]
* rpsE (NTU39_25025): small subunit ribosomal protein S5 [K02988]
* rpsF (NTU39_11800): small subunit ribosomal protein S6 [K02990]
* rpsG (NTU39_25130): small subunit ribosomal protein S7 [K02992]
* rpsH (NTU39_25040): small subunit ribosomal protein S8 [K02994]
* rpsI (NTU39_04835): small subunit ribosomal protein S9 [K02996]

This pathway is Ribosome - Pandoraea commovens.
KEGG pathway pcom03010
Class: Genetic Information Processing > Translation
